Organism: Cicer arietinum

Inferred computationally, by protein orthology, from the curated rice pathway; names of forms and residue numbers follow that pathway's proteins.

Steps (the source gives no order; links and order are inferred where one step's product is used by another):

Reaction 1: Activation of CDK-activating kinase
Equation: Ca_16842 + Homologues of CycH-1 → CAK:CycH-1
Compartment: nucleoplasm
Where:
  Homologues of CycH-1 = any of Ca_03222, Ca_03679
  CAK:CycH-1 = complex of Ca_16842, Homologues of CycH-1
Leads to: step 3

Reaction 2: Formation of partially active CDKA:CycD complex
Equation: Homologues of CDKA-1 + CycD → CDKA:CycD
Compartment: nucleoplasm
Where:
  Homologues of CDKA-1 = any of Ca_05199, Ca_08050
  CycD = any of Homologues of CycD2-1, Homologues of CycD3-2, Homologues of CycD4-1
  Homologues of CycD2-1 = any of Ca_20028, Ca_14535
  Homologues of CycD3-2 = any of Ca_09307, Ca_05591, Ca_01561
  Homologues of CycD4-1 = any of Ca_01506, Ca_18115, Ca_12310, Ca_15004
  CDKA:CycD = complex of Homologues of CDKA-1, CycD
Leads to: step 3, step 4

Reaction 3: Formation of active Phospho-CDKA:CycD complex
Equation: CDKA:CycD + ATP → Phospho-CDKA:CycD + ADP
Compartment: nucleoplasm
Enzyme or catalyst: CAK:CycH-1, cyclin-dependent protein serine/threonine kinase activity (EC 2.7.11.22)
Where:
  Phospho-CDKA:CycD = complex of CycD, Homologues of Phospho-CDKA-1
  Homologues of Phospho-CDKA-1 = any of phospho-Ca_05199, phospho-Ca_08050
  phospho-Ca_05199: with phosphorylated residue
  phospho-Ca_08050: with phosphorylated residue

Reaction 4: Inactivation of CDKA:CycD complex by binding of CDK inhibitors
Equation: KRP + CDKA:CycD → CDKA:CycD:KRP
Compartment: nucleoplasm
Where:
  KRP = any of Homologues of KRP1, Homologues of KRP4
  Homologues of KRP1 = any of Ca_09271, Ca_02140
  Homologues of KRP4 = any of Ca_24615, Ca_07865
  CDKA:CycD:KRP = complex of KRP, CDKA:CycD

Members (18): Ca_01506, Ca_01561, Ca_02140, Ca_03222, Ca_03679, Ca_05199, Ca_05591, Ca_07865, Ca_08050, Ca_09271, Ca_09307, Ca_12310, Ca_14535, Ca_15004, Ca_16842, Ca_18115, Ca_20028, Ca_24615

Name of the pathway: G1 phase
Plant Reactome R-CAR-9640760

Part of: Mitosis